A KEGG organism pathway
Organism: Nitrospina watsonii (Prokaryotes > Bacteria > Nitrospinota > Nitrospina)
Derived from the reference map by orthology, which does not show that the pathway is active here.

Reactions:
- UDP-N-acetyl-alpha-D-glucosamine => UDP-3-O-(3-hydroxytetradecanoyl)-N-acetylglucosamine. (3R)-3-Hydroxytetradecanoyl-[acyl-carrier protein] + UDP-N-acetyl-alpha-D-glucosamine <=> Acyl-carrier protein + UDP-3-O-(3-hydroxytetradecanoyl)-N-acetylglucosamine (R04567, EC 2.3.1.129). Catalysed by UDP-N-acetylglucosamine acyltransferase: lpxA (NSPWAT_0328).
- UDP-3-O-(3-hydroxytetradecanoyl)-D-glucosamine => UDP-2,3-bis(3-hydroxytetradecanoyl)glucosamine. UDP-3-O-(3-hydroxytetradecanoyl)-D-glucosamine + (3R)-3-Hydroxytetradecanoyl-[acyl-carrier protein] <=> UDP-2,3-bis(3-hydroxytetradecanoyl)glucosamine + Acyl-carrier protein (R04550, EC 2.3.1.191). Catalysed by UDP-3-O-[3-hydroxymyristoyl] glucosamine N-acyltransferase: lpxD (NSPWAT_0945).
- D-Arabinose 5-phosphate => 3-Deoxy-D-manno-octulosonate 8-phosphate. 3-Deoxy-D-manno-octulosonate 8-phosphate + Orthophosphate <=> Phosphoenolpyruvate + D-Arabinose 5-phosphate + H2O (R03254, EC 2.5.1.55). Catalysed by 2-dehydro-3-deoxyphosphooctonate aldolase (KDO 8-P synthase): kdsA (NSPWAT_0901).
- 3-Deoxy-D-manno-octulosonate => CMP-3-deoxy-D-manno-octulosonate. CTP + 3-Deoxy-D-manno-octulosonate <=> Diphosphate + CMP-3-deoxy-D-manno-octulosonate (R03351, EC 2.7.7.38). Catalysed by 3-deoxy-manno-octulosonate cytidylyltransferase (CMP-KDO synthetase): kdsB (NSPWAT_1636).
- Sedoheptulose 7-phosphate <=> D-glycero-beta-D-manno-Heptose 7-phosphate (R05645, EC 5.3.1.28). Catalysed by D-sedoheptulose 7-phosphate isomerase: gmhA (NSPWAT_0304).
- D-glycero-beta-D-manno-Heptose 7-phosphate => D-glycero-beta-D-manno-Heptose 1,7-bisphosphate. ATP + D-glycero-beta-D-manno-Heptose 7-phosphate <=> ADP + D-glycero-beta-D-manno-Heptose 1,7-bisphosphate (R05646, EC 2.7.1.167). Catalysed by D-beta-D-heptose 7-phosphate kinase / D-beta-D-heptose 1-phosphate adenosyltransferase: hldE (NSPWAT_0303).
- D-glycero-beta-D-manno-Heptose 1-phosphate => ADP-D-glycero-beta-D-manno-heptose. ATP + D-glycero-beta-D-manno-Heptose 1-phosphate <=> Diphosphate + ADP-D-glycero-beta-D-manno-heptose (R05644, EC 2.7.7.70). Catalysed by D-beta-D-heptose 7-phosphate kinase / D-beta-D-heptose 1-phosphate adenosyltransferase: hldE.
- ADP-D-glycero-beta-D-manno-heptose <=> ADP-L-glycero-beta-D-manno-heptose (R05176, EC 5.1.3.20). Catalysed by ADP-L-glycero-D-manno-heptose 6-epimerase: hldD (NSPWAT_0311).
- Sedoheptulose 7-phosphate <=> D-glycero-alpha-D-manno-Heptose 7-phosphate (R09769, EC 5.3.1.28). Catalysed by D-sedoheptulose 7-phosphate isomerase: gmhA.
- D-Arabinose 5-phosphate <=> D-Ribulose 5-phosphate (R01530, EC 5.3.1.13). Catalysed by arabinose-5-phosphate isomerase: kdsD (NSPWAT_1812).

This pathway is Lipopolysaccharide biosynthesis - Nitrospina watsonii.
KEGG pathway nwt00540
Class: Metabolism > Glycan biosynthesis and metabolism
